Organism: Brassica napus
Source: MapMan bin assignment (PLAZA 5.0)

Genes assigned to this bin (11):
A03p06820, A10p23880, C03p07820, C03p82400, C03p82420, C04p16080, C04p17110, C04p26360, C06p25140, C08p09060, C09p62360

MapMan bin: Amino acid metabolism > biosynthesis > glutamate family > glutamate-derived amino acids > proline > main pathway > pyrroline-5-carboxylate reductase
Identifier: 4.1.1.1.4.1.2
Parent bin: Amino acid metabolism > biosynthesis > glutamate family > glutamate-derived amino acids > proline > main pathway
